Organism: Roseovarius bejariae. Proteins placed by automatic annotation (unreviewed entries).

Sub-pathway: glutathione from L-cysteine and L-glutamate
Step 2 of 2: glutathione synthase (EC 6.3.2.3). Genes: gshB (FDP25_07140, A0A844D001)
  gamma-L-glutamyl-L-cysteine + glycine + ATP = glutathione + ADP + phosphate + H(+) [RHEA:13557]

Pathway: glutathione biosynthesis (sulfur metabolism) in Roseovarius bejariae.
